# Phenylalanine metabolism - Crossiella sp. CA-258035
KEGG pathway cros00360
Organism: Crossiella sp. CA-258035 (Prokaryotes > Bacteria > Actinomycetota > Crossiella)
Derived from the reference map by orthology, which does not show that the pathway is active here.
Class: Metabolism > Amino acid metabolism

## Phenylacetate degradation, phenylaxetate => acetyl-CoA/succinyl-CoA (module M00878, partly present)
1) Phenylacetic acid => Phenylacetyl-CoA. ATP + Phenylacetic acid + CoA <=> AMP + Diphosphate + Phenylacetyl-CoA (R02539, EC 6.2.1.30). Catalysed by phenylacetate-CoA ligase: N8J89_35805.
2) Phenylacetyl-CoA => 2-(1,2-Epoxy-1,2-dihydrophenyl)acetyl-CoA. Phenylacetyl-CoA + Oxygen + NADPH + H+ <=> 2-(1,2-Epoxy-1,2-dihydrophenyl)acetyl-CoA + H2O + NADP+ (R09838, EC 1.14.13.149). Catalysed by ring-1,2-phenylacetyl-CoA epoxidase subunit PaaA: paaA (N8J89_38960); ring-1,2-phenylacetyl-CoA epoxidase subunit PaaB: paaB (N8J89_38955); ring-1,2-phenylacetyl-CoA epoxidase subunit PaaC: paaC (N8J89_38950); ring-1,2-phenylacetyl-CoA epoxidase subunit PaaD: paaJ (N8J89_38945); ring-1,2-phenylacetyl-CoA epoxidase subunit PaaE: paaK (N8J89_38940).
3) 2-(1,2-Epoxy-1,2-dihydrophenyl)acetyl-CoA <=> 2-Oxepin-2(3H)-ylideneacetyl-CoA (R09837, EC 5.3.3.18). Catalysed by 2-(1,2-epoxy-1,2-dihydrophenyl)acetyl-CoA isomerase: N8J89_36730.
4) 2-Oxepin-2(3H)-ylideneacetyl-CoA => 3-Oxo-5,6-dehydrosuberyl-CoA semialdehyde. Reaction R09836. No gene is listed for this step.
5) 3-Oxo-5,6-dehydrosuberyl-CoA semialdehyde => 3-Oxo-5,6-dehydrosuberyl-CoA. Reaction R09820. No gene is listed for this step.
6) 3-Oxo-5,6-dehydrosuberyl-CoA => 5-Carboxy-2-pentenoyl-CoA. 3-Oxo-5,6-dehydrosuberyl-CoA + CoA <=> 5-Carboxy-2-pentenoyl-CoA + Acetyl-CoA (R09839, EC 2.3.1.223). Catalysed by 2-(1,2-epoxy-1,2-dihydrophenyl)acetyl-CoA isomerase: N8J89_36730.
7) 5-Carboxy-2-pentenoyl-CoA => (3S)-3-Hydroxyadipyl-CoA. 5-Carboxy-2-pentenoyl-CoA + H2O <=> (3S)-3-Hydroxyadipyl-CoA (R06942, EC 4.2.1.17). Catalysed by enoyl-CoA hydratase: N8J89_30830, N8J89_34715, N8J89_38775.
8) (3S)-3-Hydroxyadipyl-CoA => 3-Oxoadipyl-CoA. (3S)-3-Hydroxyadipyl-CoA + NAD+ <=> 3-Oxoadipyl-CoA + NADH + H+ (R06941, EC 1.1.1.157). Catalysed by 3-hydroxybutyryl-CoA dehydrogenase: N8J89_03290, N8J89_12635, N8J89_35040.
9) 3-Oxoadipyl-CoA => Succinyl-CoA. Reaction R00829. No gene is listed for this step.

## Trans-cinnamate degradation, trans-cinnamate => acetyl-CoA (module M00545, partly present)
1) trans-Cinnamate => cis-3-(3-Carboxyethenyl)-3,5-cyclohexadiene-1,2-diol. trans-Cinnamate + Oxygen + NADH + H+ <=> cis-3-(3-Carboxyethenyl)-3,5-cyclohexadiene-1,2-diol + NAD+ (R06783, EC 1.14.12.19). Catalysed by 3-phenylpropionate/trans-cinnamate dioxygenase ferredoxin component: N8J89_14400, N8J89_23400.
2) cis-3-(3-Carboxyethenyl)-3,5-cyclohexadiene-1,2-diol => trans-2,3-Dihydroxycinnamate. Reaction R06785. No gene is listed for this step.
3) From the substrate of step 1: trans-Cinnamate => trans-3-Hydroxycinnamate. Reaction R06781. No gene is listed for this step.
4) trans-3-Hydroxycinnamate => trans-2,3-Dihydroxycinnamate. trans-3-Hydroxycinnamate + Oxygen + NADH + H+ <=> trans-2,3-Dihydroxycinnamate + H2O + NAD+ (R06787, EC 1.14.13.127). Catalysed by 3-(3-hydroxy-phenyl)propionate hydroxylase: N8J89_37950.
5) trans-2,3-Dihydroxycinnamate => 2-Hydroxy-6-ketononatrienedioate. Reaction R06788. No gene is listed for this step.
6) 2-Hydroxy-6-ketononatrienedioate => 2-Hydroxy-2,4-pentadienoate. Reaction R06789. No gene is listed for this step.
7) 2-Hydroxy-2,4-pentadienoate => 4-Hydroxy-2-oxopentanoate. 2-Hydroxy-2,4-pentadienoate + H2O <=> 4-Hydroxy-2-oxopentanoate (R02601, EC 4.2.1.80). Catalysed by 2-keto-4-pentenoate hydratase: N8J89_29390.
8) 4-Hydroxy-2-oxopentanoate => Acetaldehyde. Acetaldehyde + Pyruvate <=> 4-Hydroxy-2-oxopentanoate (R00750, EC 4.1.3.39). Catalysed by 4-hydroxy 2-oxovalerate aldolase: dmpG (N8J89_29380).
9) Acetaldehyde <=> Acetyl-CoA. Acetaldehyde + CoA + NAD+ <=> Acetyl-CoA + NADH + H+ (R00228, EC 1.2.1.10). Catalysed by acetaldehyde dehydrogenase: N8J89_29385.

## Further reactions
- 3-(3-Hydroxyphenyl)propanoic acid => 3-(2,3-Dihydroxyphenyl)propanoate. 3-(3-Hydroxyphenyl)propanoic acid + Oxygen + NADH + H+ <=> 3-(2,3-Dihydroxyphenyl)propanoate + H2O + NAD+ (R06786, EC 1.14.13.127). Catalysed by 3-(3-hydroxy-phenyl)propionate hydroxylase: N8J89_37950.
- Phenylpropanoate => cis-3-(Carboxy-ethyl)-3,5-cyclo-hexadiene-1,2-diol. Phenylpropanoate + Oxygen + NADH + H+ <=> cis-3-(Carboxy-ethyl)-3,5-cyclo-hexadiene-1,2-diol + NAD+ (R06782, EC 1.14.12.19). Catalysed by 3-phenylpropionate/trans-cinnamate dioxygenase ferredoxin component: N8J89_14400, N8J89_23400.
- Phenylpyruvate <=> L-Phenylalanine. L-Phenylalanine + 2-Oxoglutarate <=> Phenylpyruvate + L-Glutamate (R00694, EC 2.6.1.1, 2.6.1.9). Catalysed by aspartate aminotransferase: N8J89_04610, N8J89_38660; histidinol-phosphate aminotransferase: cobC (N8J89_08780), N8J89_23890, N8J89_24130, hisC (N8J89_32255), N8J89_32565.
- Phenylpyruvate => 2-Hydroxyphenylacetate. Phenylpyruvate + Oxygen <=> 2-Hydroxyphenylacetate + CO2 (R01372, EC 1.13.11.27). Catalysed by 4-hydroxyphenylpyruvate dioxygenase: hppD (N8J89_37245).
- 2-Phenylacetamide => Phenylacetic acid. 2-Phenylacetamide + H2O <=> Phenylacetic acid + Ammonia (R02540, EC 3.5.1.4). Catalysed by amidase: N8J89_08920, N8J89_20490, N8J89_24680, N8J89_26550.
- L-Phenylalanine => N-Acetyl-L-phenylalanine. Acetyl-CoA + L-Phenylalanine <=> CoA + N-Acetyl-L-phenylalanine (R00693, EC 2.3.1.53). Catalysed by L-phenylalanine/L-methionine N-acetyltransferase: N8J89_06050.
- L-Phenylalanine => 2-Phenylacetamide. L-Phenylalanine + Oxygen <=> 2-Phenylacetamide + CO2 (R00698, EC 1.11.1.21). Catalysed by catalase-peroxidase: katG (N8J89_19175).
